Alanine and aspartate metabolism in Silanimonas lenta DSM 16282
Subsystem of AGORA2 Silanimonas lenta DSM 16282, a genome-scale metabolic model of Silanimonas lenta DSM 16282, version 2.01. It holds 9 reactions and 9 genes.

reaction | equation | compartment | EC | gene rule | PMID
ALAD_R: Alanine dehydrogenase (EC 1.4.1.1) | L-alanine + H2O + NAD+ <-> H+ + NADH + Ammonium + Pyruvate | cytosol | 1.4.1.1 | g.207277.CDS.140 | -
ALAR: Alanine Racemase | L-alanine <-> D-alanine | cytosol | 5.1.1.1 | g.207277.CDS.429 | -
ALAALA: D-alanine--D-alanine ligase (EC 6.3.2.4) | 2 D-alanine + ATP -> ADP + D-Alanyl-D-alanine + H+ + phosphate | cytosol | 6.3.2.4 | - | -
DAAD: D-Amino acid dehydrogenase | D-alanine + FAD + H2O -> FADH2 + Ammonium + Pyruvate | cytosol | 1.4.99.1 | g.207277.CDS.1506 | -
ARGSL: Argininosuccinate Lyase | N(omega)-(L-Arginino)succinate <-> L-arginine + Fumarate | cytosol | 4.3.2.1 | g.207277.CDS.893 | -
ARGSS: Argininosuccinate Synthase | L-aspartate + ATP + L-citrulline -> AMP + N(omega)-(L-Arginino)succinate + H+ + Diphosphate | cytosol | 6.3.4.5 | g.207277.CDS.680 | -
ASNS1: Asparagine Synthase (Glutamine-Hydrolysing) | L-aspartate + ATP + L-glutamine + H2O -> AMP + L-asparagine + L-glutamate + H+ + Diphosphate | cytosol | 6.3.5.4 | g.207277.CDS.1656 | -
r0127: L-Asparagine Amidohydrolase / Cyanoamino Acid Metabolism / Nitrogen Metabolism Ec:3.5.1.1 Ec:3.5.1.38 | L-asparagine + H2O -> L-aspartate + Ammonium | cytosol | 3.5.1.38 | g.207277.CDS.1954 | -
ASPTA: Aspartate Transaminase | 2-Oxoglutarate + L-aspartate <-> L-glutamate + Oxaloacetate | cytosol | 2.6.1.1 | g.207277.CDS.1046 or g.207277.CDS.2250 | -

Genes: g.207277.CDS.140, g.207277.CDS.429, g.207277.CDS.893, g.207277.CDS.680, g.207277.CDS.1656, g.207277.CDS.1046, g.207277.CDS.2250, g.207277.CDS.1506, g.207277.CDS.1954